isoleucine biosynthesis I (from threonine)

Organism: Bacillus subtilis 168
Source: BsubCyc 2.6
This pathway was predicted computationally in this organism.

Reactions in order:
1. L-threonine => (2Z)-2-aminobut-2-enoate + H2O + H+ (RXN-15122)
   part of the overall reaction L-threonine => 2-oxobutanoate + ammonium
   enzyme: threonine dehydratase, encoded by ilvA (BSU21770)
2. (2Z)-2-aminobut-2-enoate => 2-iminobutanoate (RXN-15121; spontaneous)
   part of the overall reaction L-threonine => 2-oxobutanoate + ammonium
   enzyme: threonine dehydratase, encoded by ilvA (BSU21770)
3. H+ + 2-iminobutanoate + H2O => 2-oxobutanoate + ammonium (EC 3.5.99; RXN-15123; spontaneous)
   part of the overall reaction L-threonine => 2-oxobutanoate + ammonium
   enzyme: threonine dehydratase, encoded by ilvA (BSU21770)
   follows step 1
4. H+ + pyruvate + 2-oxobutanoate => (S)-2-aceto-2-hydroxybutanoate + CO2 (EC 2.2.1.6; ACETOOHBUTSYN-RXN)
   enzyme: acetolactate synthase (acetohydroxy-acid synthase), encoded by ilvH (BSU28300) + ilvB (BSU28310)
   enzyme: alpha-acetolactate synthase, encoded by alsS (BSU36010)
   follows step 1
5. H+ + (S)-2-aceto-2-hydroxybutanoate + NADPH => (R)-2,3-dihydroxy-3-methylpentanoate + NADP+ (EC 1.1.1.86; ACETOOHBUTREDUCTOISOM-RXN)
   enzyme: acetohydroxy-acid isomeroreductase, encoded by ilvC (BSU28290)
6. (R)-2,3-dihydroxy-3-methylpentanoate => (S)-3-methyl-2-oxopentanoate + H2O (EC 4.2.1.9; DIHYDROXYMETVALDEHYDRAT-RXN)
   enzyme: dihydroxy-acid dehydratase, encoded by ilvD (BSU21870)
7. L-glutamate + (S)-3-methyl-2-oxopentanoate <=> L-isoleucine + 2-oxoglutarate (EC 2.6.1.42; BRANCHED-CHAINAMINOTRANSFERILEU-RXN)
   enzyme: ketomethiobutyrate-branched-chain/aromatic amino acid aminotransferase, encoded by ilvE (BSU02390)
   enzyme: branched-chain amino acid aminotransferase, encoded by ilvK (BSU38550)

Genes (8): ilvA, ilvH, ilvB, alsS, ilvC, ilvD, ilvE, ilvK

Identifier: ILEUSYN-PWY
Pathway class: L-isoleucine Biosynthesis
Part of: superpathway of leucine, valine, and isoleucine biosynthesis
Linked pathways: L-threonine -> threonine biosynthesis from homoserine
Evidence: computational
